Organism: Lolium perenne
Source: MapMan bin assignment (PLAZA 5.0)

Genes assigned to this bin (8):
V3.Lp_chr2_0G6930, V3.Lp_chr4_0G13388, V3.Lp_chr1_0G15056, V3.Lp_chr3_0G19980, V3.Lp_chr3_0G19992, V3.Lp_chr6_0G19196, V3.Lp_chr2_0G6964, V3.Lp_chr3_0G19974

MapMan bin: Cell wall organisation > lignin > monolignol conjugation and polymerization > lignin laccase
Identifier: 21.6.2.2
Parent bin: Cell wall organisation > lignin > monolignol conjugation and polymerization
